Tyrosine metabolism in Pseudoxanthomonas winnipegensis
Subsystem of 2480810.8 (emmamglass/ProbioticsAndWomensHealth), a genome-scale metabolic model of Pseudoxanthomonas winnipegensis. It holds 15 reactions and 14 genes.
The model file names no subsystems; reactions are grouped by the subsystem or pathway that their identifiers have in BiGG, VMH, KEGG or MetaCyc, so a group may be only a fragment of its pathway.
The model names genes by KEGG entries, such as psd:DSC_00570. These are probably homologs, not this organism's own genes.

1. 3,4-Dihydroxy-L-Phenylalanine:Oxygen 4,5-Oxidoreductase (Recyclizing) (rxn01494_c), EC 1.13.11.-, 1.13.11.29
   L-Dopa + O2 => 4-(L-Alanin-3-yl)-2-hydroxy-cis,cis-muconate 6-semialdehyde + H+  (cytosol)
   Genes: psd:DSC_00570 or mtv:RVBD_0781

2. Homogentisate 1,2-dioxygenase (rxn32572_c), EC 1.13.11.5
   Homogentisate + O2 => H+ + 4-Maleylacetoacetate  (cytosol)
   Genes: psd:DSC_15665

3. Maleylacetoacetate Isomerase, Nucleus (rxn35524_c), EC 5.2.1.2
   4-Maleylacetoacetate <=> Fumarylacetoacetate  (cytosol)
   Genes: psd:DSC_02380

4. 4-Fumarylacetoacetate fumarylhydrola (rxn38106_c), EC 3.7.1.2
   H2O + Fumarylacetoacetate => H+ + Fumarate + Acetoacetate  (cytosol)
   Genes: psd:DSC_02375

5. Adrenaline Oxidase (rxn21212_c), EC 1.4.3.4
   L-Adrenaline + H2O + O2 => H2O2 + Methanamine + 3,4-Dihydroxymandelaldehyde  (cytosol)
   Genes: psd:DSC_03425

6. 3,4-Dihydroxyphenylglycolaldehyde Reductase (rxn38318_c), EC 1.1.1.1
   3,4-Dihydroxymandelaldehyde + NADH + H+ <=> 3,4-Dihydroxyphenylethyleneglycol + NAD  (cytosol)
   Genes: evi:Echvi_3219 or fla:SY85_15740 or xsa:SB85_12765 or stes:MG068_17490 or reh:H16_B1699

7. Normetanephrine Oxidase (rxn21214_c), EC 1.4.3.4
   L-Normetanephrine + H2O + O2 => 3-Methoxy-4-hydroxyphenylglycolaldehyde + NH3 + H2O2  (cytosol)
   Genes: psd:DSC_03425

8. 4-(2-Aminoethyl)-1,2-benzenediol:oxygen (rxn27000_c), EC 1.4.3.21, 1.4.3.4, 1.4.3.6
   Dopamine + H2O + O2 => Protocatechuatealdehyde + NH3 + H2O2  (cytosol)
   Genes: psd:DSC_03425

9. Tyramine:oxygen oxidoreductase(deaminating)(flavin-containing) (rxn01715_c), EC 1.4.3.21, 1.4.3.4, 1.4.3.6
   Tyramine + H2O + O2 => 4-Hydroxyphenylacetaldehyde + NH3 + H2O2  (cytosol)
   Genes: psd:DSC_03425

10. 4-Hydroxyphenylethanol:NAD+ oxidoreductase (rxn38669_c), EC 1.1.1.1, 1.1.1.90
   NADH + H+ + 4-Hydroxyphenylacetaldehyde <=> Tyrosol + NAD  (cytosol)
   Genes: msl:Msil_3430

11. Metanephrine Oxidase (rxn21216_c), EC 1.4.3.4
   L-Metanephrine + H2O + O2 => H2O2 + Methanamine + 3-Methoxy-4-hydroxyphenylglycolaldehyde  (cytosol)
   Genes: psd:DSC_03425

12. 3-Methoxytyramine:Oxygen Oxidoreductase (Deaminating) (Copper-Containing) (rxn03342_c), EC 1.4.3.4
   3-Methoxytyramine + H2O + O2 => 3-Methoxy-4-hydroxyphenylacetaldehyde + NH3 + H2O2  (cytosol)
   Genes: psd:DSC_03425

13. Noradrenaline Oxidase (rxn21211_c), EC 1.4.3.4
   Arterenol + H2O + O2 => NH3 + H2O2 + 3,4-Dihydroxymandelaldehyde  (cytosol)
   Genes: psd:DSC_03425

14. 3-Fumarylpyruvate Fumarylhydrolase (rxn00801_c), EC 3.7.1.-, 3.7.1.20, 3.7.1.5
   3-Fumarylpyruvate + H2O => Pyruvate + H+ + Fumarate  (cytosol)
   Genes: psd:DSC_03615

15. rxn01203 (rxn01203_c), EC 4.1.2.-
   Pyruvate + 4-Oxobutanoate <=> 2,4-Dihydroxyhept-2-enedioate  (cytosol)
   Genes: aaa:Acav_2496

Genes: psd:DSC_00570, mtv:RVBD_0781, psd:DSC_02380, psd:DSC_15665, evi:Echvi_3219, fla:SY85_15740, xsa:SB85_12765, stes:MG068_17490, reh:H16_B1699, psd:DSC_03425, aaa:Acav_2496, msl:Msil_3430, psd:DSC_03615, psd:DSC_02375